# Chromatin organisation > nucleosome remodeling > SWI/SNF chromatin remodeling complexes > core modules > ATPase component SYD/BRM/MINU

Organism: Brassica oleracea
Source: MapMan bin assignment (PLAZA 5.0)

Genes assigned to this bin (4):
BolC3t15384H, BolC3t14976H, BolC4t28700H, BolC1t05642H

Identifier: 12.4.1.1.1
Parent bin: Chromatin organisation > nucleosome remodeling > SWI/SNF chromatin remodeling complexes > core modules
